# Non-homologous end-joining - Beutenbergia cavernae
KEGG pathway bcv03450
Organism: Beutenbergia cavernae (Prokaryotes > Bacteria > Actinomycetota > Beutenbergia)
The steps and any description are KEGG's general ones. This genome's genes are matched to them by orthology.
Class: Genetic Information Processing > Replication and repair

Nonhomologous end joining (NHEJ) eliminates DNA double-strand breaks (DSBs) by direct ligation. NHEJ involves binding of the KU heterodimer to double-stranded DNA ends, recruitment of DNA-PKcs (MRX complex in yeast), processing of ends, and recruitment of the DNA ligase IV (LIG4)-XRCC4 complex, which brings about ligation. A recent study shows that bacteria accomplish NHEJ using just two proteins (Ku and DNA ligase), whereas eukaryotes require many factors. NHEJ repairs DSBs at all stages of the cell cycle, bringing about the ligation of two DNA DSBs without the need for sequence homology, and so is error-prone.

[Genes]
Bcav_0652: Ku protein [K10979]
Bcav_0653: DNA polymerase LigD, polymerase domain protein [K01971; EC 6.5.1.1]
Bcav_4169: DNA primase small subunit [K01971; EC 6.5.1.1]
